# Phytohormone action > signalling peptides > CRP (cysteine-rich-peptide) category > RALF/RALFL-peptide activity > RALF/RALFL-precursor polypeptide

Organism: Triticum aestivum
Source: MapMan bin assignment (PLAZA 5.0)

Genes assigned to this bin (31):
LOC123040935, LOC123048736, LOC123048955, LOC123050660, LOC123058092, LOC123058128, LOC123058245, LOC123059140, LOC123065125, LOC123066332, LOC123069216, LOC123069572, LOC123074434, LOC123075382, LOC123077736, LOC123096886, LOC123099917, LOC123102618, LOC123110802, LOC123119800, LOC123128443, LOC123142129, LOC123179925, LOC123179967, LOC123182782,
LOC123184948, LOC123186587, TraesCS2A03G0235500, TraesCS2B03G1487800, TraesCS2B03G1548500, TraesCS3B03G0277500

Identifier: 11.10.2.4.1
Parent bin: Phytohormone action > signalling peptides > CRP (cysteine-rich-peptide) category > RALF/RALFL-peptide activity
